Organism: Coffea canephora
Source: MapMan bin assignment (PLAZA 5.0)

Component VPS22 (1):
Cc05_g13580

Component VPS25 (1):
Cc08_g03740

Component VPS36 (1):
Cc02_g32050

MapMan bin: Vesicle trafficking > endocytic trafficking > ESCRT-mediated sorting > ESCRT-II complex
Identifier: 22.4.1.2
Parent bin: Vesicle trafficking > endocytic trafficking > ESCRT-mediated sorting
Child terms with annotated genes: Vesicle trafficking > endocytic trafficking > ESCRT-mediated sorting > ESCRT-II complex > component VPS22 (1); Vesicle trafficking > endocytic trafficking > ESCRT-mediated sorting > ESCRT-II complex > component VPS25 (1); Vesicle trafficking > endocytic trafficking > ESCRT-mediated sorting > ESCRT-II complex > component VPS36 (1)
